Clusters of the STRING functional association network
Organism: Rhodobacter capsulatus SB 1003

Mixed, incl. Cell morphogenesis, and Cell cycle protein: mrdB, mrdA, ADE84566.1, mreC, mreB
D-Arginine and D-ornithine metabolism, and Amino-acid racemase activity: ADE84294.1, murI, alr, pepF, dat
Mixed, incl. Antibiotic resistance, and Negative regulation of transport: ADE83924.1, mtgA, uppP, ADE83930.1, qor
Mixed, incl. Cytoskeleton, and Alkyl hydroperoxide reductase subunit C/ Thiol specific antioxidant: ADE85294.1, ADE85295.1, bcp, ADE85297.1, ADE85299.1, ADE85300.1
Mixed, incl. tRNA-specific adenosine deaminase activity, and Galactose metabolic process: ADE86485.1, dnaX, ADE86487.1, recR, ADE86489.1
Mixed, incl. tRNA processing, and Nitrotoluene metabolic process: ansA, ADE84005.1, rlmN, rsbQ, ADE84869.1, ADE84870.1, miaB, ADE84874.1, ybeY, corC, lnt, trmB, cmk, nfnB, nemA, ADE85842.1, engA, ADE86114.1, tadA, rluB, hemN3, ADE87214.1, ADE87215.1, rph
Mixed, incl. Ribosome biogenesis, and TRAM domain: rsbQ, ADE84869.1, ADE84870.1, miaB, ADE84874.1, ybeY, corC, lnt, trmB, cmk, engA, ADE86114.1, rluB
Mixed, incl. RNA (guanine-N7)-methylation, and Lipoprotein metabolic process: ADE84874.1, ybeY, corC, lnt, trmB
Mixed, incl. TRAM domain, and MIP18 family-like: rsbQ, ADE84869.1, ADE84870.1, miaB, ADE86114.1
Mixed, incl. Invasion protein B, and Asparaginase activity: ansA, ADE84005.1, rlmN, hemN3, ADE87214.1, ADE87215.1, rph
Mixed, incl. Nicotinate and nicotinamide metabolism, and Riboflavin metabolic process: nadA, nadB, nadC, ADE83951.1, hslO, ADE83953.1, cca, ADE83955.1, ADE83956.1, ribA, panC, panB, ppnk, coaBC, pntA, pntB, ADE84966.1, folB, folP, nadE, folE2, coaX, coaD, nnrD, nnrE, ADE85524.1, ADE85819.1, ADE85820.1, ADE85821.1, ADE85823.1, ribF, ADE85826.1, nudC, nadD, nusB, ribH, ribAB, ribE, ribD, npdA, entB, folK, pncA, pncB, cbiX
Mixed, incl. Nicotinate and nicotinamide metabolism, and Riboflavin metabolic process: nadA, nadB, nadC, ADE83951.1, hslO, ADE83953.1, cca, ADE83955.1, ADE83956.1, ribA, panC, panB, ppnk, coaBC, pntA, pntB, ADE84966.1, folB, folP, nadE, folE2, coaX, coaD, nnrD, nnrE, ADE85524.1, nudC, nadD, nusB, ribH, ribAB, ribE, ribD, npdA, entB, folK, pncA, pncB, cbiX
Mixed, incl. Nicotinate and nicotinamide metabolism, and Riboflavin metabolic process: nadA, nadB, nadC, ribA, panC, panB, ppnk, coaBC, pntA, pntB, ADE84966.1, folB, folP, nadE, folE2, coaX, coaD, nnrD, nnrE, ADE85524.1, nudC, nadD, nusB, ribH, ribAB, ribE, ribD, npdA, entB, folK, pncA, pncB, cbiX
Mixed, incl. Riboflavin metabolic process, and Pteridine-containing compound biosynthetic process: ribA, panC, panB, coaBC, ADE84966.1, folB, folP, folE2, coaX, coaD, nusB, ribH, ribAB, ribE, ribD, folK, cbiX
Riboflavin metabolic process, and Pteridine-containing compound biosynthetic process: ribA, ADE84966.1, folB, folP, folE2, nusB, ribH, ribAB, ribE, ribD, folK, cbiX
Riboflavin metabolic process: ribA, ribH, ribAB, ribE, ribD
Pantothenate biosynthesis, and Coenzyme A biosynthesis: panC, panB, coaBC, coaX, coaD
Nicotinate and nicotinamide metabolism: nadA, nadB, nadC, ppnk, pntA, pntB, nadE, ADE85524.1, nudC, nadD, npdA, pncA, pncB
Nicotinate and nicotinamide metabolism: ppnk, pntA, pntB, nadE, nadD, npdA
NAD biosynthetic process: nadA, nadB, nadC, pncA, pncB
Ribosome: rpsO, rplK, rplA, rplJ, rplL, rpoC, rpsL, rpsG, fusA1, tuf2, rpsJ, rplC, rplD, rplW, rplB, rpsS, rplV, rpsC, rplP, rpmC, rpsQ, rplN, rplX, rplE, rpsN, rpsH, rplF, rplR, rpsE, rpmD, rplO, rpsM, rpsK, rplQ, rpmE, rplS, rpsP, rpsU, rplM, rpsI, rpsA, infC, rpsB, rpmF, rplI, rpsR, rpsF, rpmA, rplU, rpmG, rpsD, rplY, rpmB, rplT, rpmI, rpmJ, rpsT
Mixed, incl. RNA 3-end processing, and NUDIX domain: hslO, ADE83953.1, cca, ADE83955.1, ADE83956.1
Mixed, incl. Phosphoric diester hydrolase activity, and Riboflavin metabolic process: ADE85819.1, ADE85820.1, ADE85821.1, ADE85823.1, ribF, ADE85826.1
Ribosome: rpsO, rplK, rplA, rplJ, rplL, rpoC, rpsL, rpsG, rpsJ, rplC, rplD, rplW, rplB, rpsS, rplV, rpsC, rplP, rpmC, rpsQ, rplN, rplX, rplE, rpsN, rpsH, rplF, rplR, rpsE, rpmD, rplO, rpsM, rpsK, rplQ, rpmE, rplS, rpsP, rpsU, rplM, rpsI, rpsA, rpsB, rpmF, rplI, rpsR, rpsF, rpmA, rplU, rpmG, rpsD, rplY, rpmB, rpmJ, rpsT
Ribosome: rpsO, rplK, rplA, rplJ, rplL, rpoC, rpsL, rpsG, rpsJ, rplC, rplD, rplW, rplB, rpsS, rplV, rpsC, rplP, rpmC, rpsQ, rplN, rplX, rplE, rpsN, rpsH, rplF, rplR, rpsE, rpmD, rplO, rpsM, rpsK, rplQ, rpsP, rplM, rpsI, rpsA, rpsB, rplI, rpsR, rpsF, rpsD, rpmJ
Mixed, incl. NUDIX domain, and PPIC-type PPIASE domain: ADE83981.1, nudG, ADE83984.1, ADE85484.1, ADE85485.1, ADE85486.1
Mixed, incl. MnmG, N-terminal domain, and Porin domain superfamily: gluQ, gid, ADE85707.1, ADE85708.1, ADE85710.1, ADE85711.1, ADE85712.1
Ribosome: rpsO, rplK, rplA, rplJ, rplL, rpoC, rpsL, rpsG, rpsJ, rplC, rplD, rplW, rplB, rpsS, rplV, rpsC, rplP, rpmC, rpsQ, rplN, rplX, rplE, rpsN, rpsH, rplF, rplR, rpsE, rpmD, rplO, rpsM, rpsK, rplQ, rpsP, rplM, rpsI, rpsB, rpsD
Citrate cycle (TCA cycle), and Valine, leucine and isoleucine biosynthesis: leuC, leuD, leuB, gabD, pykA1, maeB1, mdh, sucC, sucD, sucA, sucB, lpdA1, sdhC, sdhD, sdhA, sdhB, ldh, dld, glcB, pyc, ppdK, ilvC, leuA, ilvH, ilvI, lpdA2, pdhC, pdhB, pdhA, ADE85501.1, icd, acnA, pflD, sodB, gltA, purU, ilvE1, fumC, pckA, ilvD, fdhE, fdhD, fdhA, fdhB, fdhC, lldD, pykA2, ilvE2, maeB2
Citrate cycle (TCA cycle), and Malic enzyme activity: gabD, maeB1, mdh, sucC, sucD, sucA, sucB, lpdA1, sdhC, sdhD, sdhA, sdhB, glcB, pyc, lpdA2, pdhC, pdhB, pdhA, icd, acnA, pflD, sodB, gltA, purU, fumC, pckA, fdhE, fdhD, fdhA, fdhB, fdhC, maeB2
Citrate cycle (TCA cycle): sucC, sucD, sucA, sucB, lpdA1, sdhC, sdhD, sdhA, sdhB, lpdA2, pdhC, pdhB, pdhA, icd, acnA, pflD, sodB
Succinate dehydrogenase activity, and CoA-ligase: sucC, sucD, sdhC, sdhD, sdhA, sdhB
